Methionine biosynthesis in Aquiluna borgnonia 15G-AUS-rot

Genome GCF_013283855.1 (Actinomycetota); 7 of 10 orthologous groups present.

- ThrA, Homoserine dehydrogenase (COG0460; EC 1.1.1.3): HRU87_RS04865 (WP_173493808.1, 436 aa)
  (1) L-homoserine + NAD(+) = L-aspartate 4-semialdehyde + NADH + H(+). (2) L-homoserine + NADP(+) = L-aspartate 4-semialdehyde + NADPH + H(+)
- MetC, Cystathionine gamma-synthase (COG0626; EC 2.5.1.48): HRU87_RS05250 (WP_173493877.1, 406 aa)
  O-succinyl-L-homoserine + L-cysteine = L,L-cystathionine + succinate + H(+)
- MET2, Homoserine O-acetyltransferase (COG2021; EC 2.3.1.31): HRU87_RS02125 (WP_173493318.1, 401 aa)
  L-homoserine + acetyl-CoA = O-acetyl-L-homoserine + CoA
- MET17, O-acetylhomoserine sulfhydrylase (COG2873; EC 2.5.1.49): HRU87_RS02130 (WP_173493319.1, 431 aa)
  O-acetyl-L-homoserine + methanethiol = L-methionine + acetate + H(+)
- MetH1, Methionine synthase I (cobalamin-dependent), methyltransferase domain (COG0646; EC 2.1.1.13): HRU87_RS01440 (WP_173494217.1, 1180 aa)
  (6S)-5-methyl-5,6,7,8-tetrahydrofolate + L-homocysteine = (6S)-5,6,7,8-tetrahydrofolate + L-methionine
- MetH2, Methionine synthase I, cobalamin-binding domain (COG1410; EC 2.1.1.13): HRU87_RS01440 (WP_173494217.1, 1180 aa)
  (6S)-5-methyl-5,6,7,8-tetrahydrofolate + L-homocysteine = (6S)-5,6,7,8-tetrahydrofolate + L-methionine
- MetK, S-adenosylmethionine synthetase (COG0192; EC 2.5.1.6): HRU87_RS03625 (WP_173493580.1, 395 aa)
  L-methionine + ATP + H2O = S-adenosyl-L-methionine + phosphate + diphosphate
Not found in this genome: MetA (COG1897), MetE (COG0620), MetK2 (COG1812)
